PpGpp biosynthesis in Actinomadura meyerae

Class: Purine metabolism. Proteins placed by automatic annotation (unreviewed entries).

Sub-pathway: ppGpp from GTP
Step 1 of 2: GTP diphosphokinase (EC 2.7.6.5). Genes: SAMN05443665_101644 (A0A239JX26)
  GTP + ATP = guanosine 3'-diphosphate 5'-triphosphate + AMP [RHEA:22088]
